Organism: Tichodroma muraria. Proteins placed by automatic annotation (unreviewed entries).

Sub-pathway: acetoacetate from (S)-3-hydroxy-3-methylglutaryl-CoA
Step 1 of 1: hydroxymethylglutaryl-CoA lyase (EC 4.1.3.4). Genes: Hmgcl (TICMUR_R06005, A0A850Z4Z0)
  (3S)-3-hydroxy-3-methylglutaryl-CoA = acetoacetate + acetyl-CoA [RHEA:24404]

Pathway: (S)-3-hydroxy-3-methylglutaryl-CoA degradation (metabolic intermediate metabolism) in Tichodroma muraria.
